A KEGG organism pathway
Organism: Desulfomicrobium baculatum (Prokaryotes > Bacteria > Thermodesulfobacteriota > Desulfomicrobium)
The steps and any description are KEGG's general ones. This genome's genes are matched to them by orthology.

Reaction sequence 1 (genes listed for only part of it):
1) L-Glutamate => 4-Aminobutanoate. Reaction R00261. No gene is listed for this step.
2) 4-Aminobutanoate <=> Succinate semialdehyde. 4-Aminobutanoate + 2-Oxoglutarate <=> Succinate semialdehyde + L-Glutamate (R01648, EC 2.6.1.19). Catalysed by 4-aminobutyrate aminotransferase / (S)-3-amino-2-methylpropionate transaminase / 5-aminovalerate transaminase: Dbac_2000.
3) Succinate semialdehyde => Succinate. Succinate semialdehyde + NAD+ + H2O <=> Succinate + NADH + H+ (R00713, EC 1.2.1.16). Catalysed by succinate-semialdehyde dehydrogenase / glutarate-semialdehyde dehydrogenase: Dbac_2142. Alternatively: Succinate semialdehyde + NADP+ + H2O <=> Succinate + NADPH + H+ (R00714, EC 1.2.1.16, 1.2.1.79). Catalysed by succinate-semialdehyde dehydrogenase / glutarate-semialdehyde dehydrogenase: Dbac_2142.

Further reactions:
- Succinate <=> Fumarate. Quinone + Succinate <=> Hydroquinone + Fumarate (R02164, EC 1.3.5.1). Catalysed by succinate dehydrogenase flavoprotein subunit: Dbac_3065; succinate dehydrogenase iron-sulfur subunit: Dbac_3064; succinate dehydrogenase subunit C: Dbac_3066.
- Pyruvate => (S)-2-Acetolactate. (S)-2-Acetolactate + CO2 <=> 2 Pyruvate (R00226, EC 2.2.1.6). Catalysed by acetolactate synthase I/II/III large subunit: Dbac_0408, Dbac_1631; acetolactate synthase I/III small subunit: Dbac_0409, Dbac_1630, Dbac_2685.
- Pyruvate => Acetyl-CoA. 2 Reduced ferredoxin + Acetyl-CoA + CO2 + 2 H+ <=> 2 Oxidized ferredoxin + Pyruvate + CoA (R01196, EC 1.2.7.1, 1.2.7.11). Catalysed by 2-oxoglutarate/2-oxoacid ferredoxin oxidoreductase subunit alpha: Dbac_0088, Dbac_0188, Dbac_2721; 2-oxoglutarate/2-oxoacid ferredoxin oxidoreductase subunit beta: Dbac_0089, Dbac_0189, Dbac_2722; pyruvate-ferredoxin/flavodoxin oxidoreductase: Dbac_1044.
- Butanoyl-CoA <=> Butanoylphosphate. Butanoyl-CoA + Orthophosphate <=> CoA + Butanoylphosphate (R01174, EC 2.3.1.19). Catalysed by phosphate butyryltransferase: Dbac_2357, Dbac_2684.
- Butanoic acid <=> Butanoylphosphate. ATP + Butanoic acid <=> ADP + Butanoylphosphate (R01688, EC 2.7.2.7). Catalysed by butyrate kinase: Dbac_2358.

Compounds on the reference map, across all species:
Pyruvate; Acetyl-CoA; L-Glutamate; 2-Oxoglutarate; Succinate; Succinyl-CoA; Fumarate; Methanol; Butanoyl-CoA; Acetoacetate; Acetone; Succinate semialdehyde; Butanoic acid; Acetoacetyl-CoA; 4-Aminobutanoate; (S)-3-Hydroxy-3-methylglutaryl-CoA; (R)-Malate; Diacetyl; (R)-Acetoin; Crotonoyl-CoA; 4-Hydroxybutanoic acid; (R)-3-Hydroxybutanoate; (S)-3-Hydroxybutanoyl-CoA; Maleic acid; Butanal; (S)-Acetoin; Propan-2-ol; Vinylacetyl-CoA; Glutaconyl-1-CoA; Butanoylphosphate; 2-Hydroxyglutarate; (R,R)-Butane-2,3-diol; (S,S)-Butane-2,3-diol; 2-Hydroxyglutaryl-CoA; (R)-3-Hydroxybutanoyl-CoA; (R)-3-((R)-3-Hydroxybutanoyloxy)butanoate; (S)-2-Acetolactate; 1-Butanol; Poly-beta-hydroxybutyrate; 3-Butynoate; 3-Butyn-1-al; 3-Butyn-1-ol; 4-Hydroxybutyryl-CoA; Methyl acetate; meso-2,3-Butanediol; Propane; Butane

Name of this pathway: Butanoate metabolism - Desulfomicrobium baculatum
KEGG pathway dba00650
Class: Metabolism > Carbohydrate metabolism

Related pathways:
- Glycolysis / Gluconeogenesis; Citrate cycle (TCA cycle); Alanine, aspartate and glutamate metabolism; Arginine and proline metabolism; Pyruvate metabolism; Vitamin B6 metabolism
